Sulfur metabolism - Companilactobacillus ginsenosidimutans
KEGG pathway lgn00920
Organism: Companilactobacillus ginsenosidimutans (Prokaryotes > Bacteria > Bacilli > Companilactobacillus)
Derived from the reference map by orthology, which does not show that the pathway is active here.
Class: Metabolism > Energy metabolism

Cysteine biosynthesis, serine => cysteine (module M00021, complete in this genome)
1) L-Serine => O-Acetyl-L-serine. L-Serine + Acetyl-CoA <=> O-Acetyl-L-serine + CoA (R00586, EC 2.3.1.30). Catalysed by serine O-acetyltransferase: ABM34_11765.
2) O-Acetyl-L-serine + Hydrogen sulfide => L-Cysteine. O-Acetyl-L-serine + Hydrogen sulfide <=> L-Cysteine + Acetate (R00897, EC 2.5.1.47). Catalysed by cysteine synthase: ABM34_10170, ABM34_11760.

Further reactions
* Thiosulfate => Tetrathionate. 2 Thiosulfate + Decylubiquinone <=> Tetrathionate + Decylubiquinol (R07177, EC 1.8.5.2). Catalysed by thiosulfate dehydrogenase (quinone) large subunit: ABM34_03090.
* 3'-Phosphoadenylyl sulfate => Adenylyl sulfate. 3'-Phosphoadenylyl sulfate + H2O <=> Adenylyl sulfate + Orthophosphate (R00508, EC 3.1.3.7). Catalysed by bifunctional oligoribonuclease and PAP phosphatase NrnA: ABM34_04845, ABM34_04040.
* L-Homoserine => O-Succinyl-L-homoserine. Succinyl-CoA + L-Homoserine <=> CoA + O-Succinyl-L-homoserine (R01777, EC 2.3.1.46). Catalysed by homoserine O-succinyltransferase/O-acetyltransferase: ABM34_09865.

Other genes on the map
* ABM34_08115: ABC transporter [K15553]
* ABM34_08110: ABC transporter permease [K15554]
* ABM34_08105: ABC transporter ATP-binding protein [K15555; EC 7.6.2.14]

Modules complete in this genome
* Cysteine biosynthesis, serine => cysteine (M00021)
